Phosphatidylinositol signaling pathway in Oryzias javanicus

Class: Signal transduction. Proteins placed by automatic annotation (unreviewed entries).

Member. Genes: OJAV_G00207370 (A0A3S2MFF8), OJAV_G00012940 (A0A3S2PSM2)
  1D-myo-inositol 1,3,4-trisphosphate + H2O = 1D-myo-inositol 1,3-bisphosphate + phosphate [RHEA:43392]
  1D-myo-inositol 3,4-bisphosphate + H2O = 1D-myo-inositol 3-phosphate + phosphate [RHEA:43388]
